Transport, Outer Membrane in Acholeplasma equifetale ATCC 29724
Subsystem of EMBL GEMs Acholeplasma equifetale ATCC 29724, a genome-scale metabolic model of Acholeplasma equifetale ATCC 29724. It holds 4 reactions.
The model file names no subsystems; reactions are grouped by the subsystem or pathway that their identifiers have in BiGG, VMH, KEGG or MetaCyc, so a group may be only a fragment of its pathway.

1. 2-oxobutanoate transport via diffusion (extracellular to periplasm)
   2-Oxobutanoate [extracellular space] <=> 2-Oxobutanoate [periplasm]

2. Fatty acid (dodecanoate) transport via facilitated irreversible diffusion (extracellular to periplasm)
   Dodecanoate (n-C12:0) [extracellular space] => Dodecanoate (n-C12:0) [periplasm]

3. Fe-enterobactin transport via ton system (extracellular)
   Fe-enterobactin [extracellular space] + H+ [periplasm] => H+ [cytosol] + Fe-enterobactin [periplasm]

4. Salmochelin S4 Fe III transport via ton system extracellular
   H+ [periplasm] + Salmochelin-S4-Fe-III [extracellular space] => H+ [cytosol] + Salmochelin-S4-Fe-III [periplasm]